Pathway: D-Amino acid metabolism - Paraglaciecola psychrophila
KEGG pathway gps00470
Organism: Paraglaciecola psychrophila (Prokaryotes > Bacteria > other Gammaproteobacteria > Paraglaciecola)
The steps and any description are KEGG's general ones. This genome's genes are matched to them by orthology.
Class: Metabolism > Metabolism of other amino acids

Reactions
D-Ornithine <=> 5-Amino-2-oxopentanoic acid. D-Ornithine + 2-Oxo acid <=> 5-Amino-2-oxopentanoic acid + D-Amino acid (R02459, EC 2.6.1.21). Catalysed by D-alanine transaminase: C427_2460.
D-Arginine <=> 5-Guanidino-2-oxopentanoate. D-Arginine + 2-Oxo acid <=> 5-Guanidino-2-oxopentanoate + D-Amino acid (R02924, EC 2.6.1.21). Catalysed by D-alanine transaminase: C427_2460.
L-Arginine <=> D-Arginine (R00567, EC 5.1.1.10). Catalysed by amino-acid racemase: C427_2502.
L-Alanine <=> D-Alanine (R00401, EC 5.1.1.1). Catalysed by alanine racemase: C427_2461, C427_4321.
D-Alanine <=> Pyruvate. D-Alanine + 2-Oxoglutarate <=> Pyruvate + D-Glutamate (R01148, EC 2.6.1.21). Catalysed by D-alanine transaminase: C427_2460.
D-Alanine => D-Alanyl-D-alanine. ATP + 2 D-Alanine <=> ADP + Orthophosphate + D-Alanyl-D-alanine (R01150, EC 6.3.2.4). Catalysed by D-alanine-D-alanine ligase: C427_0921.
D-Alanine <=> Pyruvate. D-Amino acid + Pyruvate <=> 2-Oxo acid + D-Alanine (R01344, EC 2.6.1.21). Catalysed by D-alanine transaminase: C427_2460.
L-Glutamine <=> D-Glutamine (R00579, EC 5.1.1.10). Catalysed by amino-acid racemase: C427_2502.
D-Glutamine => D-Glutamate. D-Glutamine + H2O <=> D-Glutamate + Ammonia (R01579, EC 3.5.1.2). Catalysed by glutaminase: C427_0050.
D-Glutamate => UDP-N-acetylmuramoyl-L-alanyl-D-glutamate. ATP + UDP-N-acetylmuramoyl-L-alanine + D-Glutamate <=> ADP + Orthophosphate + UDP-N-acetylmuramoyl-L-alanyl-D-glutamate (R02783, EC 6.3.2.9). Catalysed by UDP-N-acetylmuramoylalanine--D-glutamate ligase: C427_0917.
N-Acetyl-D-glutamate <=> N-Acetyl-L-glutamate (R13097, EC 5.1.1.25). Catalysed by L-Ala-D/L-Glu epimerase / N-acetyl-D-glutamate racemase: C427_4332.
L-Serine <=> D-Serine (R00589, EC 5.1.1.10). Catalysed by amino-acid racemase: C427_2502.
L-Ornithine <=> D-Ornithine (R00672, EC 5.1.1.10). Catalysed by amino-acid racemase: C427_2502.
D-Phenylalanine <=> Phenylpyruvate. D-Phenylalanine + 2-Oxoglutarate <=> Phenylpyruvate + D-Glutamate (R01582, EC 2.6.1.21). Catalysed by D-alanine transaminase: C427_2460.
L-Cysteine <=> D-Cysteine (R00903, EC 5.1.1.10). Catalysed by amino-acid racemase: C427_2502.
LL-2,6-Diaminoheptanedioate <=> meso-2,6-Diaminoheptanedioate (R02735, EC 5.1.1.7). Catalysed by diaminopimelate epimerase: dapF (C427_5253).
meso-2,6-Diaminoheptanedioate => L-Lysine. meso-2,6-Diaminoheptanedioate <=> L-Lysine + CO2 (R00451, EC 4.1.1.20). Catalysed by diaminopimelate decarboxylase: C427_2117, C427_5252.
L-Lysine <=> D-Lysine (R00460, EC 5.1.1.10). Catalysed by amino-acid racemase: C427_2502.
D-Lysine => 6-Amino-2-oxohexanoate. D-Lysine + 2-Oxo acid <=> 6-Amino-2-oxohexanoate + D-Amino acid (R02851, EC 2.6.1.21). Catalysed by D-alanine transaminase: C427_2460.
